Organism: Arabidopsis halleri
Source: PlantRegMap
Method: promoter motif matches that lie in conserved elements or pass the FunTFBS conservation filter

Targets with a functional binding site (FunTFBS) (13):
Araha.1164s0001, Araha.15671s0002, Araha.1876s0007, Araha.19449s0004, Araha.21617s0005, Araha.23785s0001, Araha.25327s0008, Araha.26432s0002, Araha.3331s0001, Araha.42531s0004, Araha.4262s0005, Araha.4881s0002, Araha.9369s0002

Targets with a motif in a conserved element (107):
Araha.19583s0001, Araha.10136s0005, Araha.5748s0001, Araha.8579s0002, Araha.35020s0001, Araha.2866s0007, Araha.7834s0012, Araha.4820s0013, Araha.2668s0006, Araha.30214s0005, Araha.6236s0005, Araha.1084s0042, Araha.15627s0003, Araha.6467s0003, Araha.1212s0007, Araha.7995s0002, Araha.43843s0003, Araha.7152s0002, Araha.4507s0014, Araha.5748s0002, Araha.2594s0008, Araha.2452s0001, Araha.2214s0018, Araha.8674s0016, Araha.14007s0013,
Araha.2050s0001, Araha.9757s0001, Araha.9589s0002, Araha.8855s0003, Araha.21986s0004, Araha.17178s0007, Araha.3362s0038, Araha.3055s0005, Araha.6424s0015, Araha.19157s0007, Araha.7406s0018, Araha.17605s0002, Araha.8674s0017, Araha.5749s0001, Araha.4235s0017, Araha.3055s0004, Araha.22466s0002, Araha.0650s0004, Araha.7747s0008, Araha.6467s0002, Araha.24212s0003, Araha.16269s0001, Araha.37234s0002, Araha.14007s0012, Araha.16112s0008,
Araha.13695s0001, Araha.0299s0012, Araha.61158s0003, Araha.1523s0010, Araha.0665s0003, Araha.13773s0002, Araha.7369s0007, Araha.4938s0001, Araha.9570s0012, Araha.1523s0007, Araha.7802s0008, Araha.2771s0002, Araha.0303s0006, Araha.0887s0004, Araha.27788s0003, Araha.2152s0013, Araha.33702s0009, Araha.1682s0007, Araha.9209s0001, Araha.7024s0001, Araha.0299s0010, Araha.21964s0002, Araha.24130s0005, Araha.1159s0013, Araha.3451s0007,
Araha.3780s0002, Araha.33615s0004, Araha.1918s0007, Araha.4425s0005, Araha.9164s0002, Araha.14376s0006, Araha.40156s0002, Araha.1252s0016, Araha.18606s0002, Araha.3091s0008, Araha.13360s0003, Araha.8409s0010, Araha.22466s0001, Araha.28820s0003, Araha.0887s0005, Araha.1657s0001, Araha.1615s0006, Araha.5820s0001, Araha.24158s0009, Araha.6236s0004, Araha.24043s0001, Araha.58577s0002, Araha.19218s0006, Araha.1084s0057, Araha.11949s0004,
Araha.5299s0002, Araha.28036s0001, Araha.25971s0004, Araha.24337s0010, Araha.19012s0002, Araha.11451s0008, Araha.4673s0004

Regulon: Araha.5556s0001 targets
